Pathway: O-Antigen nucleotide sugar biosynthesis - Massilia oculi
KEGG pathway mtim00541
Organism: Massilia oculi (Prokaryotes > Bacteria > Betaproteobacteria > Massilia)
Projected from a reference pathway through KEGG orthologs, so not all of it need apply to this organism.
Class: Metabolism > Glycan biosynthesis and metabolism

dTDP-L-Rha biosynthesis, Glc-1P => dTDP-L-Rha (module M00793, complete in this genome)
1) D-Glucose 1-phosphate => dTDP-glucose. dTTP + D-Glucose 1-phosphate <=> Diphosphate + dTDP-glucose (R02328, EC 2.7.7.24). Catalysed by glucose-1-phosphate thymidylyltransferase: rfbA (DIR46_19215).
2) dTDP-glucose => dTDP-4-oxo-6-deoxy-D-glucose. dTDP-glucose <=> dTDP-4-oxo-6-deoxy-D-glucose + H2O (R06513, EC 4.2.1.46). Catalysed by dTDP-glucose 4,6-dehydratase: rfbB (DIR46_19205).
3) dTDP-4-oxo-6-deoxy-D-glucose <=> dTDP-4-dehydro-beta-L-rhamnose (R06514, EC 5.1.3.13). Catalysed by dTDP-4-dehydrorhamnose 3,5-epimerase: rfbC (DIR46_19220).
4) dTDP-4-dehydro-beta-L-rhamnose => dTDP-L-rhamnose. dTDP-L-rhamnose + NADP+ <=> dTDP-4-dehydro-beta-L-rhamnose + NADPH + H+ (R02777, EC 1.1.1.133). Catalysed by dTDP-4-dehydrorhamnose reductase: DIR46_06495, DIR46_17870, DIR46_19210.

GDP-D-Rha4N biosynthesis, Fru-6P => GDP-D-Rha4N (module M01006, complete in this genome)
1) D-Fructose 6-phosphate => D-Mannose 6-phosphate. D-Mannose 6-phosphate <=> D-Fructose 6-phosphate (R00772, EC 5.3.1.8). Catalysed by mannose-1-phosphate guanylyltransferase / mannose-6-phosphate isomerase: DIR46_05635.
2) D-Mannose 6-phosphate <=> D-Mannose 1-phosphate (R01818, EC 5.4.2.8). Catalysed by phosphomannomutase / phosphoglucomutase: DIR46_17290.
3) D-Mannose 1-phosphate <=> GDP-mannose. GTP + D-Mannose 1-phosphate <=> Diphosphate + GDP-mannose (R00885, EC 2.7.7.13). Catalysed by mannose-1-phosphate guanylyltransferase / mannose-6-phosphate isomerase: DIR46_05635.
4) GDP-mannose => GDP-4-dehydro-6-deoxy-D-mannose. GDP-mannose <=> GDP-4-dehydro-6-deoxy-D-mannose + H2O (R00888, EC 4.2.1.47). Catalysed by GDPmannose 4,6-dehydratase: gmd (DIR46_16360).
5) GDP-4-dehydro-6-deoxy-D-mannose => GDP-4-amino-4,6-dideoxy-alpha-D-mannose. GDP-4-amino-4,6-dideoxy-alpha-D-mannose + 2-Oxoglutarate <=> GDP-4-dehydro-6-deoxy-D-mannose + L-Glutamate (R10460, EC 2.6.1.102). Catalysed by perosamine synthetase: DIR46_13135.

GDP-6-deoxy-Tal biosynthesis, GDP-Man => GDP-6-deoxy-Tal (module M01019, complete in this genome)
1) GDP-mannose => GDP-4-dehydro-6-deoxy-D-mannose. Reaction R00888 (gmd), as in step 4 of module M01006.
2) GDP-4-dehydro-6-deoxy-D-mannose => GDP-6-deoxy-D-talose. GDP-6-deoxy-D-talose + NAD+ <=> GDP-4-dehydro-6-deoxy-D-mannose + NADH + H+ (R03396, EC 1.1.1.135). Catalysed by GDP-6-deoxy-D-talose 4-dehydrogenase: DIR46_16365. Alternatively: GDP-6-deoxy-D-talose + NADP+ <=> GDP-4-dehydro-6-deoxy-D-mannose + NADPH + H+ (R03398, EC 1.1.1.135). Catalysed by GDP-6-deoxy-D-talose 4-dehydrogenase: DIR46_16365.

Further reactions
- UDP-glucose => UDP-glucuronate. UDP-glucose + H2O + 2 NAD+ <=> UDP-glucuronate + 2 NADH + 2 H+ (R00286, EC 1.1.1.22). Catalysed by UDPglucose 6-dehydrogenase: DIR46_13115.
- CDP-4-dehydro-6-deoxy-D-glucose => CDP-4-dehydro-3,6-dideoxy-D-glucose. CDP-4-dehydro-3,6-dideoxy-D-glucose + NAD+ + H2O <=> CDP-4-dehydro-6-deoxy-D-glucose + NADH + H+ (R03391, EC 1.17.1.1). Catalysed by CDP-4-dehydro-6-deoxyglucose reductase, E3: DIR46_06620.
- CDP-4-dehydro-6-deoxy-D-glucose => CDP-4-dehydro-3,6-dideoxy-D-glucose. CDP-4-dehydro-3,6-dideoxy-D-glucose + NADP+ + H2O <=> CDP-4-dehydro-6-deoxy-D-glucose + NADPH + H+ (R03392, EC 1.17.1.1). Catalysed by CDP-4-dehydro-6-deoxyglucose reductase, E3: DIR46_06620.
- GDP-4-dehydro-6-deoxy-D-mannose => GDP-L-fucose. GDP-L-fucose + NADP+ <=> GDP-4-dehydro-6-deoxy-D-mannose + NADPH + H+ (R05692, EC 1.1.1.271). Catalysed by GDP-L-fucose synthase: DIR46_05745.
- UDP-N-acetyl-alpha-D-glucosamine <=> UDP-N-acetyl-D-mannosamine (R00420, EC 5.1.3.14). Catalysed by UDP-N-acetylglucosamine 2-epimerase (non-hydrolysing): DIR46_10740.
- D-Glucose 1-phosphate <=> UDP-glucose. UTP + D-Glucose 1-phosphate <=> Diphosphate + UDP-glucose (R00289, EC 2.7.7.9). Catalysed by UTP--glucose-1-phosphate uridylyltransferase: galU (DIR46_24255).
- N-Acetyl-alpha-D-glucosamine 1-phosphate => UDP-N-acetyl-alpha-D-glucosamine. UTP + N-Acetyl-alpha-D-glucosamine 1-phosphate <=> Diphosphate + UDP-N-acetyl-alpha-D-glucosamine (R00416, EC 2.7.7.23). Catalysed by bifunctional UDP-N-acetylglucosamine pyrophosphorylase / glucosamine-1-phosphate N-acetyltransferase: glmU (DIR46_13675).

Other genes on the map
- galE (DIR46_05645): UDP-glucose 4-epimerase GalE [K01784; EC 5.1.3.2]
- glf (DIR46_20665): UDP-galactopyranose mutase [K01854; EC 5.4.99.9]
- DIR46_13110: protein CapI [K08679; EC 5.1.3.6]

Modules complete in this genome
- CMP-KDO biosynthesis, ribulose-5P => CMP-KDO (M00063)
- ADP-LDmanHep biosynthesis, sedoheptulose-7P => ADP-LDmanHep (M00064)
- dTDP-L-Rha biosynthesis, Glc-1P => dTDP-L-Rha (M00793)
- GDP-L-Fuc biosynthesis, GDP-Man => GDP-L-Fuc (M01016)
- GDP-D-Rha4N biosynthesis, Fru-6P => GDP-D-Rha4N (M01006)
- GDP-6-deoxy-Tal biosynthesis, GDP-Man => GDP-6-deoxy-Tal (M01019)
